# Ribosome - Capricornis sumatraensis (Sumatran serow)
KEGG pathway csum03010
Organism: Capricornis sumatraensis (Sumatran serow) (Eukaryotes > Animals > Mammals > Artiodactyla)
The steps and any description are KEGG's general ones. This genome's genes are matched to them by orthology.
Class: Genetic Information Processing > Translation

## Genes
* 138072406: 18S ribosomal RNA [K01979]
* 138072407: 18S ribosomal RNA [K01979]
* 138072409: 18S ribosomal RNA [K01979]
* 138072429: 18S ribosomal RNA [K01979]
* 138072462: 18S ribosomal RNA [K01979]
* 138072468: 18S ribosomal RNA [K01979]
* 138072508: 18S ribosomal RNA [K01979]
* 138072514: 18S ribosomal RNA [K01979]
* 138072553: 18S ribosomal RNA [K01979]
* 138072556: 18S ribosomal RNA [K01979]
* 138074785: 18S ribosomal RNA [K01979]
* 138074787: 18S ribosomal RNA [K01979]
* 138074788: 18S ribosomal RNA [K01979]
* 138074789: 18S ribosomal RNA [K01979]
* 138074792: 18S ribosomal RNA [K01979]
* 138074795: 18S ribosomal RNA [K01979]
* 138072424: 28S ribosomal RNA [K01982]
* 138072402: 5.8S ribosomal RNA [K01986]
* 138072418: 5.8S ribosomal RNA [K01986]
* 138072419: 5.8S ribosomal RNA [K01986]
* 138072444: 5.8S ribosomal RNA [K01986]
* 138072453: 5.8S ribosomal RNA [K01986]
* 138072474: 5.8S ribosomal RNA [K01986]
* 138074809: 5.8S ribosomal RNA [K01986]
* 138074810: 5.8S ribosomal RNA [K01986]
* 138074813: 5.8S ribosomal RNA [K01986]
* 138074815: 5.8S ribosomal RNA [K01986]
* MRPL1 (138082212): large subunit ribosomal protein L1 [K02863]
* MRPL10 (138084262): large subunit ribosomal protein L10 [K02864]
* RPL10A (138069341): large subunit ribosomal protein L10Ae [K02865]
* RPL10 (138070771): large subunit ribosomal protein L10e [K02866]
* RPL10L (138074350): large subunit ribosomal protein L10e [K02866]
* 138089786: large subunit ribosomal protein L10e [K02866]
* MRPL11 (138084294): large subunit ribosomal protein L11 [K02867]
* RPL11 (138075909): large subunit ribosomal protein L11e [K02868]
* 138090311: large subunit ribosomal protein L11e [K02868]
* RPL12 (138090830): large ribosomal subunit protein uL11 [K02870]
* RPL13A (138096038): large subunit ribosomal protein L13Ae [K02872]
* 138076053: large subunit ribosomal protein L13e [K02873]
* RPL13 (138096000): large subunit ribosomal protein L13e [K02873]
* MRPL14 (138097867): large subunit ribosomal protein L14 [K02874]
* RPL14 (138087498): large subunit ribosomal protein L14e [K02875]
* MRPL15 (138088552): large subunit ribosomal protein L15 [K02876]
* RPL15 (138079309): large subunit ribosomal protein L15e [K02877]
* MRPL16 (138092969): large subunit ribosomal protein L16 [K02878]
* MRPL17 (138092451): large subunit ribosomal protein L17 [K02879]
* MRPL18 (138089875): large subunit ribosomal protein L18 [K02881]
* RPL18A (138086154): large subunit ribosomal protein L18Ae [K02882]
* RPL18 (138096213): large subunit ribosomal protein L18e [K02883]
* RPL19 (138082954): large subunit ribosomal protein L19e [K02885]
* MRPL2 (138069621): large subunit ribosomal protein L2 [K02886]
* MRPL20 (138090744): large subunit ribosomal protein L20 [K02887]
* MRPL21 (138084322): large subunit ribosomal protein L21 [K02888]
* 138071183: large ribosomal subunit protein eL21-like [K02889]
* 138086109: large ribosomal subunit protein eL21-like [K02889]
* 138093829: large ribosomal subunit protein eL21 [K02889]
* MRPL22 (138086097): large subunit ribosomal protein L22 [K02890]
* 138079282: ribosomal protein eL22-like [K02891]
* 138081509: ribosomal protein eL22-like [K02891]
* MRPL23 (138082886): large subunit ribosomal protein L23 [K02892]
* RPL23A (138083801): large subunit ribosomal protein L23Ae [K02893]
* 138081249: large subunit ribosomal protein L23e [K02894]
* RPL23 (138083360): large subunit ribosomal protein L23e [K02894]
* MRPL24 (138073922): large subunit ribosomal protein L24 [K02895]
* RSL24D1 (138073884): large subunit ribosomal protein L24e [K02896]
* RPL24 (138081322): large subunit ribosomal protein L24e [K02896]
* 138075474: large subunit ribosomal protein L26e [K02898]
* RPL26 (138083802): large subunit ribosomal protein L26e [K02898]
* RPL26L1 (138094524): large subunit ribosomal protein L26e [K02898]
* MRPL27 (138084477): large subunit ribosomal protein L27 [K02899]
* 138090553: large ribosomal subunit protein uL15 [K02900]
* 138081192: large subunit ribosomal protein L27e [K02901]
* RPL27 (138083381): large subunit ribosomal protein L27e [K02901]
* MRPL28 (138075244): large subunit ribosomal protein L28 [K02902]
* RPL28 (138096404): large subunit ribosomal protein L28e [K02903]
* MRPL3 (138085574): large subunit ribosomal protein L3 [K02906]
* MRPL30 (138088720): large subunit ribosomal protein L30 [K02907]
* RPL30 (138088501): large subunit ribosomal protein L30e [K02908]
* MRPL32 (138080295): large subunit ribosomal protein L32 [K02911]
* RPL32 (138087413): large subunit ribosomal protein L32e [K02912]
* MRPL34 (138086365): large subunit ribosomal protein L34 [K02914]
* RPL34 (138082022): large subunit ribosomal protein L34e [K02915]
* 138090891: large subunit ribosomal protein L34e [K02915]
* MRPL35 (138087091): large subunit ribosomal protein L35 [K02916]
* RPL35A (138086160): large subunit ribosomal protein L35Ae [K02917]
* RPL35 (138082679): large subunit ribosomal protein L35e [K02918]
* RPL36 (138086673): large subunit ribosomal protein L36e [K02920]
* RPL37 (138094504): large subunit ribosomal protein L37e [K02922]
* RPL38 (138083829): large subunit ribosomal protein L38e [K02923]
* 138091635: large subunit ribosomal protein L38e [K02923]
* RPL39 (138071363): large ribosomal subunit protein eL39 [K02924]
* 138094870: large ribosomal subunit protein eL39-like [K02924]
* RPL3L (138076209): large subunit ribosomal protein L3e [K02925]
* RPL3 (138078806): large subunit ribosomal protein L3e [K02925]
* 138085273: large subunit ribosomal protein L3e [K02925]
* UBA52 (138085494): ubiquitin-large subunit ribosomal protein L40e [K02927]
* 138091628: ubiquitin-large subunit ribosomal protein L40e [K02927]
* 138087582: large ribosomal subunit protein eL42-like [K02929]
* RPL4 (138073141): large subunit ribosomal protein L4e [K02930]
* RPL6 (138093689): large subunit ribosomal protein L6e [K02934]
* MRPL12 (138084205): large subunit ribosomal protein L7/L12 [K02935]
* RPL7A (138092275): large subunit ribosomal protein L7Ae [K02936]
* 138081358: large ribosomal subunit protein uL30-like [K02937]
* RPL8 (138088380): large subunit ribosomal protein L8e [K02938]
* MRPL9 (138073116): large subunit ribosomal protein L9 [K02939]
* RPL9 (138081935): large subunit ribosomal protein L9e [K02940]
* RPLP0 (138093474): large subunit ribosomal protein LP0 [K02941]
* RPLP2 (138083863): large subunit ribosomal protein LP2 [K02943]
* RPS10 (138097842): small subunit ribosomal protein S10e [K02947]
* MRPS11 (138095322): small subunit ribosomal protein S11 [K02948]
* RPS11 (138096326): small subunit ribosomal protein S11e [K02949]
* MRPS12 (138096560): small subunit ribosomal protein S12 [K02950]
* 138072581: small ribosomal subunit protein uS15-like [K02953]
* MRPS14 (138090831): small subunit ribosomal protein S14 [K02954]
* RPS14 (138085480): small subunit ribosomal protein S14e [K02955]
* 138095030: small subunit ribosomal protein S14e [K02955]
* MRPS15 (138073842): small subunit ribosomal protein S15 [K02956]
* 138069584: small ribosomal subunit protein uS8-like [K02957]
* 138090197: small ribosomal subunit protein uS8-like [K02957]
* 138090199: small ribosomal subunit protein uS8-like [K02957]
* 138090485: small ribosomal subunit protein uS8 [K02957]
* MRPS16 (138087681): small subunit ribosomal protein S16 [K02959]
* RPS16 (138095953): small subunit ribosomal protein S16e [K02960]
* MRPS17 (138076875): small subunit ribosomal protein S17 [K02961]
* RPS17 (138095259): small subunit ribosomal protein S17e [K02962]
* MRPS18A (138069461): small subunit ribosomal protein S18 [K02963]
* MRPS18C (138081903): small subunit ribosomal protein S18 [K02963]
* 138084594: small subunit ribosomal protein S18 [K02963]
* RPS18 (138069265): small subunit ribosomal protein S18e [K02964]
* 138069475: small subunit ribosomal protein S18e [K02964]
* RPS19 (138097033): small subunit ribosomal protein S19e [K02966]
* MRPS2 (138084331): small subunit ribosomal protein S2 [K02967]
* MRPS21 (138073548): small subunit ribosomal protein S21 [K02970]
* RPS21 (138091678): small subunit ribosomal protein S21e [K02971]
* RPS23 (138085823): small subunit ribosomal protein S23e [K02973]
* RPS24 (138087280): small subunit ribosomal protein S24e [K02974]
* 138093247: small subunit ribosomal protein S24e [K02974]
* RPS26 (138078662): small subunit ribosomal protein S26e [K02976]
* 138084171: small subunit ribosomal protein S26e [K02976]
* 138070412: ubiquitin-ribosomal protein eS31 fusion protein-like [K02977]
* 138080152: ubiquitin-ribosomal protein eS31 fusion protein-like [K02977]
* 138083495: small ribosomal subunit protein eS27-like [K02978]
* 138092826: small ribosomal subunit protein eS27-like [K02978]
* 138095008: small ribosomal subunit protein eS28-like [K02979]
* RPS2 (138075776): small subunit ribosomal protein S2e [K02981]
* FAU (138083928): small subunit ribosomal protein S30e [K02983]
* RPS3 (138092470): small subunit ribosomal protein S3e [K02985]
* RPS4X (138071160): small ribosomal subunit protein eS4, X isoform [K02987]
* 138071349: small ribosomal subunit protein eS4, X isoform-like [K02987]
* 138071557: small ribosomal subunit protein eS4, X isoform-like [K02987]
* MRPS5 (138084273): small subunit ribosomal protein S5 [K02988]
* RPS5 (138096622): small subunit ribosomal protein S5e [K02989]
* MRPS6 (138075660): small subunit ribosomal protein S6 [K02990]
* 138070985: small subunit ribosomal protein S6e [K02991]
* RPS6 (138081052): small subunit ribosomal protein S6e [K02991]
* MRPS7 (138083294): small subunit ribosomal protein S7 [K02992]
* RPS8 (138070460): small subunit ribosomal protein S8e [K02995]
* MRPS9 (138082923): small subunit ribosomal protein S9 [K02996]
* RPS9 (138095825): small subunit ribosomal protein S9e [K02997]
* RPSA (138086979): small subunit ribosomal protein SAe [K02998]
* RACK1 (138085256): guanine nucleotide-binding protein subunit beta-2-like 1 protein [K14753]
* MRPL58 (138084254): peptidyl-tRNA hydrolase ICT1 (large subunit ribosomal protein L58) [K15033; EC 3.1.1.29]
* AURKAIP1 (138090795): aurora kinase A-interacting protein (small subunit ribosomal protein S38) [K16830]
* MRPS22 (138084051): small subunit ribosomal protein S22 [K17401]
* MRPS23 (138084425): small subunit ribosomal protein S23 [K17402]
* MRPS24 (138087184): small subunit ribosomal protein S24 [K17403]
* MRPS25 (138087573): small subunit ribosomal protein S25 [K17404]
* MRPS26 (138091767): small subunit ribosomal protein S26 [K17405]
* MRPS27 (138094497): small subunit ribosomal protein S27 [K17406]
* DAP3 (138073331): small subunit ribosomal protein S29 [K17408]
* MRPS30 (138094618): small subunit ribosomal protein S30 [K17409]
* MRPS31 (138089135): small subunit ribosomal protein S31 [K17410]
* MRPS33 (138079925): small subunit ribosomal protein S33 [K17411]
* MRPS34 (138076701): small subunit ribosomal protein S34 [K17412]
* MRPS35 (138078274): small subunit ribosomal protein S35 [K17413]
* KGD4 (138094612): small subunit ribosomal protein S36 [K17414]
* MRPL37 (138073836): large subunit ribosomal protein L37 [K17418]
* MRPL38 (138083213): large subunit ribosomal protein L38 [K17419]
* MRPL39 (138085022): large subunit ribosomal protein L39 [K17420]
* MRPL41 (138088470): large subunit ribosomal protein L41 [K17422]
* MRPL42 (138079093): large subunit ribosomal protein L42 [K17423]
* MRPL43 (138070447): large subunit ribosomal protein L43 [K17424]
* MRPL44 (138076705): large subunit ribosomal protein L44 [K17425; EC 3.1.26.-]
* MRPL46 (138095378): large subunit ribosomal protein L46 [K17427]
* MRPL47 (138087893): large subunit ribosomal protein L47 [K17428]
* MRPL48 (138092952): large subunit ribosomal protein L48 [K17429]
* MRPL49 (138084537): large subunit ribosomal protein L49 [K17430]
* MRPL50 (138081381): large subunit ribosomal protein L50 [K17431]
* MRPL51 (138078927): large subunit ribosomal protein L51 [K17432]
* MRPL52 (138073702): large subunit ribosomal protein L52 [K17433]
* MRPL54 (138086056): large subunit ribosomal protein L54 [K17435]
* MRPL55 (138085159): large subunit ribosomal protein L55 [K17436]
* PTCD3 (138080543): pentatricopeptide repeat domain-containing protein 3 (small subunit ribosomal protein S39) [K17659]
* J280_mgr02 (79565119): mitochondrial 12S ribosomal RNA [K26191]
* J280_mgr01 (79565121): mitochondrial 16S ribosomal RNA [K26192]
